Riboflavin biosynthesis in Cryobacterium serini

Class: Cofactor biosynthesis. Proteins placed by automatic annotation (unreviewed entries).

Sub-pathway: 2-hydroxy-3-oxobutyl phosphate from D-ribulose 5-phosphate
Step 1 of 1: 3,4-dihydroxy-2-butanone-4-phosphate synthase (EC 4.1.99.12); GTP cyclohydrolase II (EC 3.5.4.25). Genes: ribB (E3T51_00955, A0A4R9BVA5)
  D-ribulose 5-phosphate = (2S)-2-hydroxy-3-oxobutyl phosphate + formate + H(+) [RHEA:18457]
  GTP + 4 H2O = 2,5-diamino-6-hydroxy-4-(5-phosphoribosylamino)-pyrimidine + formate + 2 phosphate + 3 H(+) [RHEA:23704]

Sub-pathway: 5-amino-6-(D-ribitylamino)uracil from GTP
Step 1 of 4: GTP cyclohydrolase II (EC 3.5.4.25). Genes: ribA (E3T51_15045, A0A4R9BIM0)
  GTP + 4 H2O = 2,5-diamino-6-hydroxy-4-(5-phosphoribosylamino)-pyrimidine + formate + 2 phosphate + 3 H(+) [RHEA:23704]
Step 2 of 4: diaminohydroxyphosphoribosylaminopyrimidine deaminase (EC 3.5.4.26); 5-amino-6-(5-phosphoribosylamino)uracil reductase (EC 1.1.1.193). Genes: ribD (E3T51_00945, A0A4R9BVW9)
  2,5-diamino-6-hydroxy-4-(5-phosphoribosylamino)-pyrimidine + H2O + H(+) = 5-amino-6-(5-phospho-D-ribosylamino)uracil + NH4(+) [RHEA:21868]
  5-amino-6-(5-phospho-D-ribitylamino)uracil + NADP(+) = 5-amino-6-(5-phospho-D-ribosylamino)uracil + NADPH + H(+) [RHEA:17845]

Sub-pathway: riboflavin from 2-hydroxy-3-oxobutyl phosphate and 5-amino-6-(D-ribitylamino)uracil
Step 1 of 2: 6,7-dimethyl-8-ribityllumazine synthase (EC 2.5.1.78). Genes: ribH (E3T51_00960, A0A4R9BUH7)
  (2S)-2-hydroxy-3-oxobutyl phosphate + 5-amino-6-(D-ribitylamino)uracil = 6,7-dimethyl-8-(1-D-ribityl)lumazine + phosphate + 2 H2O + H(+) [RHEA:26152]
